# Polyketide sugar unit biosynthesis - Mycoavidus cysteinexigens
KEGG pathway mcys00523
Organism: Mycoavidus cysteinexigens (Prokaryotes > Bacteria > Betaproteobacteria > Mycoavidus)
Genes are placed on KEGG's reference pathway by orthology. The organism may not use every step.
Class: Metabolism > Metabolism of terpenoids and polyketides

[dTDP-L-Rha biosynthesis, Glc-1P => dTDP-L-Rha (module M00793, complete in this genome)]
Step 1: D-Glucose 1-phosphate => dTDP-glucose. dTTP + D-Glucose 1-phosphate <=> Diphosphate + dTDP-glucose (R02328, EC 2.7.7.24). Catalysed by glucose-1-phosphate thymidylyltransferase: MCB1EB_2103, MCB1EB_0534.
Step 2: dTDP-glucose => dTDP-4-oxo-6-deoxy-D-glucose. dTDP-glucose <=> dTDP-4-oxo-6-deoxy-D-glucose + H2O (R06513, EC 4.2.1.46). Catalysed by dTDP-glucose 4,6-dehydratase: MCB1EB_2104.
Step 3: dTDP-4-oxo-6-deoxy-D-glucose <=> dTDP-4-dehydro-beta-L-rhamnose (R06514, EC 5.1.3.13). Catalysed by dTDP-4-dehydrorhamnose 3,5-epimerase: MCB1EB_2102.
Step 4: dTDP-4-dehydro-beta-L-rhamnose => dTDP-L-rhamnose. dTDP-L-rhamnose + NADP+ <=> dTDP-4-dehydro-beta-L-rhamnose + NADPH + H+ (R02777, EC 1.1.1.133). Catalysed by dTDP-4-dehydrorhamnose reductase: MCB1EB_2101.

[Modules complete in this genome]
* dTDP-L-Rha biosynthesis, Glc-1P => dTDP-L-Rha (M00793)
